# Protein modification (part 1 of 2)

Organism: Glycine max
Source: MapMan bin assignment (PLAZA 5.0)

Protein modification > glycosylation (145):
DAD1, Glyma.01G062700, Glyma.05G142800, Glyma.06G156902, Glyma.08G103167, Glyma.08G103233, Glyma.17G249200, Glyma.20G080200, LOC100305901, LOC100306016, LOC100500321, LOC100526989, LOC100527041, LOC100527305, LOC100527352, LOC100775904, LOC100775914, LOC100776065, LOC100776070, LOC100776378, LOC100776463, LOC100776871, LOC100777367, LOC100778556, LOC100779014,
LOC100779442, LOC100779561, LOC100780346, LOC100780415, LOC100780913, LOC100780916, LOC100781283, LOC100782502, LOC100782548, LOC100783788, LOC100785035, LOC100785253, LOC100785536, LOC100785784, LOC100786003, LOC100786127, LOC100786362, LOC100786953, LOC100787652, LOC100788539, LOC100789238, LOC100789338, LOC100789365, LOC100789475, LOC100789480,
LOC100789922, LOC100790430, LOC100790700, LOC100791990, LOC100792111, LOC100792228, LOC100792293, LOC100792300, LOC100792558, LOC100792811, LOC100792965, LOC100793179, LOC100793228, LOC100793743, LOC100793756, LOC100795005, LOC100795161, LOC100795691, LOC100795908, LOC100796192, LOC100796301, LOC100796507, LOC100798043, LOC100798116, LOC100798450,
LOC100798571, LOC100798815, LOC100799242, LOC100800068, LOC100800292, LOC100800839, LOC100801463, LOC100801617, LOC100801810, LOC100802117, LOC100802149, LOC100802215, LOC100802753, LOC100803219, LOC100803270, LOC100803660, LOC100804189, LOC100804935, LOC100805094, LOC100805374, LOC100805873, LOC100805971, LOC100806647, LOC100806661, LOC100806815,
LOC100806848, LOC100807083, LOC100807629, LOC100807753, LOC100807843, LOC100808662, LOC100809168, LOC100809881, LOC100810175, LOC100810186, LOC100811128, LOC100811132, LOC100811229, LOC100811858, LOC100812050, LOC100812319, LOC100813136, LOC100814480, LOC100814638, LOC100814660, LOC100814818, LOC100814831, LOC100815074, LOC100815256, LOC100816008,
LOC100816018, LOC100816327, LOC100816533, LOC100816555, LOC100816571, LOC100816777, LOC100817168, LOC100817179, LOC100817203, LOC100817452, LOC100818349, LOC100819032, LOC100819189, LOC100819421, LOC100820233, LOC102660017, LOC102660718, MAN1, SPY1, UGT708D1

Protein modification > methylation (7):
LOC100776619, LOC100784645, LOC100790625, LOC100795134, Glyma.09G169200, LOC100785846, Glyma.15G250900

Protein modification > targeting peptide maturation (85):
LOC100819188, LOC100779540, LOC100801697, LOC100306121, LOC100305648, Glyma.20G055867, LOC100809518, LOC100782203, LOC100809976, LOC100794691, LOC100784753, LOC100809828, LOC100776907, LOC100527597, LOC100778773, LOC100783660, LOC100793240, LOC100526949, LOC100807792, LOC100807064, LOC100798754, LOC100800101, LOC106798930, LOC100817525, LOC100801506,
LOC100794637, LOC100777545, LOC100786631, Glyma.05G165100, LOC100778800, LOC100799274, LOC100499932, Glyma.11G170101, LOC100797547, LOC100785296, LOC100813025, LOC100818627, LOC100797511, LOC100796242, LOC100815915, LOC100798627, LOC100794716, LOC100795197, LOC100815578, LOC100807073, LOC100777553, LOC100794976, LOC100802457, LOC100800696, LOC100780666,
LOC100807599, LOC100782345, LOC100801070, LOC100784956, LOC100780823, LOC100810996, LOC100526911, LOC100799010, LOC100806137, LOC100794972, LOC100811552, LOC100810990, LOC100812692, LOC100784579, LOC100818367, LOC100815810, LOC100805997, LOC100527429, LOC100808073, LOC100776679, LOC100809949, LOC100499695, LOC100306631, LOC100797179, LOC100808921,
LOC100819461, LOC100816506, LOC100799643, LOC100796300, LOC100801319, LOC102665782, LOC100787769, LOC100499788, LOC100797100, LOC100499792

Protein modification > cysteine disulfide formation (34):
Glyma.01G161400 Glyma.02G132900 Glyma.07G116900 Glyma.16G008100 LOC100037470 LOC100037471 LOC100170705 LOC100305460 LOC100305711 LOC100305988 LOC100499960 LOC100526845 LOC100782995 LOC100783071 LOC100785630 LOC100788687 LOC100788702 LOC100789569 LOC100790223 LOC100791778 LOC100792834 LOC100796355 LOC100798225 LOC100804924 LOC100811253
LOC100814374 LOC100815666 LOC100817843 LOC100819362 LOC102663369 PDIL-2 PDIM-1 PDIQ-1A PDIS-2

Protein modification > protein folding (94):
LOC100812632, CYP11, CYP35, LOC100499966, LOC100305479, LOC100803189, LOC100305505, LOC100527937, CYP48, LOC100805543, LOC100794411, LOC100778390, LOC100789099, LOC100801197, LOC100792856, CYP43, LOC100499854, CYP19, LOC100793684, LOC100500451, Glyma.05G181401, LOC100500283, CYP4, LOC100785412, CYP10,
CYP46, CYP37, LOC100798135, CYP36, LOC100781128, CYP27, LOC100800792, LOC100500547, LOC100818743, LOC100815917, CYP25, CYP21, CYP7, CYP13, LOC100812597, LOC100809205, CYP54, LOC100777417, CYP1, LOC102668096, CYP53, LOC100797411, LOC100784939, LOC100779222, LOC100781416,
LOC100790587, LOC100819747, CYP8, CYP14, Glyma.06G004000, CYP23, LOC100500635, CYP22, LOC100813374, Glyma.07G161750, CYP60, CYP41, LOC100500018, LOC100789582, LOC100798382, LOC100305843, CYP40, LOC100792412, LOC100808927, CYP16, Glyma.19G126300, LOC100527183, CYP2, LOC100818201, CYP18,
CYP17, CYP28, CYP20, CYP39, CYP52, LOC100305486, CYP26, CYP9, LOC100815603, LOC100810243, CYP3, LOC100803404, CYP57, LOC100779438, CYP15, CYP12, CYP34, CYP24, CYP42

Protein modification > acetylation (22):
- LOC100803930 (uncharacterized LOC100803930)
- LOC100305894 (uncharacterized LOC100305894)
- LOC100793968 (N-terminal acetyltransferase A complex auxiliary subunit NAA15)
- LOC100499961 (uncharacterized LOC100499961)
- LOC100800073 (N-alpha-acetyltransferase 11-like)
- LOC100815769 (N-alpha-acetyltransferase 35, NatC auxiliary subunit)
- Glyma.14G003300
- LOC100500318 (acetyltransferase family protein)
- LOC100810038 (N-terminal acetyltransferase A complex catalytic subunit NAA10)
- LOC100794189 (histone acetyltransferase MCC1)
- Glyma.08G257200
- LOC100306394 (uncharacterized LOC100306394)
- LOC100818973 (N-terminal acetyltransferase A complex auxiliary subunit NAA15)
- LOC100776968 (N-terminal acetyltransferase A complex auxiliary subunit NAA15)
- LOC100806790 (N-alpha-acetyltransferase MAK3)
- LOC100808947 (N-terminal acetyltransferase B complex auxiliary subunit NAA25)
- LOC100781652 (N-alpha-acetyltransferase 35, NatC auxiliary subunit)
- LOC100800201 (N-terminal acetyltransferase B complex auxiliary subunit NAA25)
- LOC100820094 (N-terminal acetyltransferase A complex auxiliary subunit NAA15)
- LOC100812509 (histone acetyltransferase MCC1)
- Glyma.16G155400
- LOC100816118 (uncharacterized LOC100816118)

Protein modification > lipidation (59):
- LOC100795421 (uncharacterized LOC100795421)
- LOC100817419 (glycylpeptide N-tetradecanoyltransferase 1-like)
- LOC121174798 (uncharacterized LOC121174798)
- Glyma.13G258850
- LOC100775816 (glycosylphosphatidylinositol anchor attachment 1 protein)
- LOC100796578 (GPI ethanolamine phosphate transferase 3)
- LOC100775466 (phosphatidylinositol N-acetylglucosaminyltransferase subunit A)
- LOC100788428 (geranylgeranyl transferase type-1 subunit beta)
- LOC100797416 (uncharacterized LOC100797416)
- LOC100776780 (glycylpeptide N-tetradecanoyltransferase 1)
- LOC100783982 (geranylgeranyl transferase type-1 subunit beta)
- LOC100777470 (protein S-acyltransferase 24)
- LOC100787801 (GPI mannosyltransferase 2)
- LOC100811502 (protein farnesyltransferase/geranylgeranyltransferase type-1 subunit alpha-like)
- Glyma.13G258901
- LOC100793897 (uncharacterized LOC100793897)
- LOC100806440 (GPI transamidase component PIG-S)
- LOC100807263 (probable protein S-acyltransferase 23)
- LOC100796055 (phosphatidylinositol N-acetylglucosaminyltransferase subunit A)
- Glyma.13G059866
- Glyma.17G068567
- LOC100790130 (protein farnesyltransferase/geranylgeranyltransferase type-1 subunit alpha-like)
- LOC100787291 (glycylpeptide N-tetradecanoyltransferase 1)
- LOC100819877 (farnesylcysteine lyase)
- LOC100793957 (phosphatidylinositol N-acetylglucosaminyltransferase subunit P)
- LOC100802825 (phosphatidylinositol N-acetylglucosaminyltransferase subunit P)
- LOC100802133 (N-acetylglucosaminyl-phosphatidylinositol de-N-acetylase)
- LOC112997672 (uncharacterized LOC112997672)
- LOC100818480 (GPI transamidase component PIG-S)
- LOC100794356 (GPI transamidase component PIG-T)
- LOC100791836 (glycosylphosphatidylinositol anchor attachment 1 protein)
- Glyma.20G020033
- LOC100777192 (phosphatidylinositol glycan anchor biosynthesis class U protein)
- LOC100804913 (mannosyltransferase APTG1)
- LOC100805764 (putative GPI-anchor transamidase)
- LOC100800363 (GPI ethanolamine phosphate transferase 1)
- LOC100792914 (phosphatidylinositol-glycan biosynthesis class X protein)
- ERA1B (farnesyltransferase ERA1B)
- LOC100527590 (phosphatidylinositol-glycan biosynthesis class X protein-like)
- LOC100798740 (probable protein S-acyltransferase 23)
- Glyma.20G019967
- LOC100813959 (GPI transamidase component PIG-T)
- LOC100794836 (putative GPI-anchor transamidase)
- LOC100788923 (protein S-acyltransferase 24)
- LOC100789104 (glycylpeptide N-tetradecanoyltransferase 1)
- Glyma.13G182400
- Glyma.13G368132
- LOC100794102 (phosphatidylinositol glycan anchor biosynthesis class U protein)
- LOC100527266 (GPI biosynthesis protein family Pig-F)
- LOC100805383 (uncharacterized LOC100805383)
- Glyma.13G196100
- LOC100527050 (uncharacterized LOC100527050)
- LOC100796558 (phosphatidylinositol N-acetylglucosaminyltransferase subunit C)
- LOC100786062 (GPI mannosyltransferase 1)
- LOC100784506 (phosphatidylinositol-glycan biosynthesis class F protein)
- LOC100806144 (GPI-anchor transamidase)
- ERA1A (farnesyltransferase)
- Glyma.17G068633
- LOC100527883 (GlcNAc-PI de-N-acetylase domain-containing protein)

Protein modification > phosphorylation (2155):
BIN2, BRI1A, BRI1B, BRL1A, BRL1B, BRL2A, BRL2B, CAMK1, CDPK, CDPK-BETA, CDPK-GAMMA, CLV1A, CRK1, CRK11, CRK12, CRK13, CRK14, CRK16, CRK17, CRK18, CRK19, CRK2, CRK20, CRK21, CRK23,
CRK24, CRK26, CRK27, CRK28, CRK29, CRK3, CRK30, CRK31, CRK33, CRK34, CRK35, CRK36, CRK37, CRK39, CRK4, CRK40, CRK41, CRK42, CRK43, CRK44, CRK45, CRK46, CRK49, CRK5, CRK50,
CRK51, CRK53, CRK54, CRK55, CRK56, CRK57, CRK58, CRK59, CRK6, CRK60, CRK61, CRK63, CRK64, CRK65, CRK68, CRK69, CRK7, CRK70, CRK71, CRK72, CRK73, CRK74, CRK75, CRK76, CRK78,
CRK79, CRK8, CRK81, CRK82, CRK83, CRK84, CRK85, CRK86, CRK87, CRK88, CRK89, CRK9, CRK91, EDR1, Glyma.01G006600, Glyma.02G019500, Glyma.02G191000, Glyma.02G224001, Glyma.02G235100, Glyma.03G035300, Glyma.03G036000, Glyma.03G143000, Glyma.03G241600, Glyma.04G016100, Glyma.04G017000,
Glyma.04G036300, Glyma.04G060300, Glyma.04G061500, Glyma.04G149800, Glyma.04G244000, Glyma.04G245300, Glyma.05G024000, Glyma.05G030100, Glyma.06G117900, Glyma.06G165302, Glyma.06G238000, Glyma.06G262400, Glyma.06G292100, Glyma.06G312000, Glyma.07G100200, Glyma.07G137000, Glyma.07G154100, Glyma.07G270700, Glyma.08G050900, Glyma.08G066200, Glyma.08G079400, Glyma.09G027800, Glyma.09G055700, Glyma.09G056000, Glyma.09G133000,
Glyma.10G001700, Glyma.10G100600, Glyma.10G253800, Glyma.11G002800, Glyma.11G021800, Glyma.11G134000, Glyma.11G196800, Glyma.11G205400, Glyma.11G206900, Glyma.12G077500, Glyma.12G140400, Glyma.12G140800, Glyma.12G145300, Glyma.12G226100, Glyma.12G226300, Glyma.13G031800, Glyma.13G034500, Glyma.13G053700, Glyma.13G225100, Glyma.13G248700, Glyma.13G249000, Glyma.13G263600, Glyma.13G283100, Glyma.13G303400, Glyma.13G351450,
Glyma.13G351500, Glyma.14G013300, Glyma.14G040200, Glyma.14G046200, Glyma.14G059000, Glyma.14G059100, Glyma.14G214700, Glyma.15G025732, Glyma.15G161900, Glyma.16G034626, Glyma.16G065600, Glyma.16G201500, Glyma.17G074101, Glyma.17G224500, Glyma.17G260900, Glyma.18G198800, Glyma.18G202100, Glyma.18G237900, Glyma.18G239700, Glyma.19G019780, Glyma.19G141433, Glyma.19G230300, Glyma.20G069750, Glyma.20G137200, Glyma.20G152800,
Glyma.20G173900, Glyma.20G221250, Glyma.U027000, Glyma.U027100, GSK-3, GSRLCK, LOC100127418, LOC100286794, LOC100305354, LOC100305355, LOC100305357, LOC100305361, LOC100305362, LOC100305363, LOC100305364, LOC100305365, LOC100305366, LOC100305373, LOC100305384, LOC100305385, LOC100305386, LOC100305387, LOC100305388, LOC100305390, LOC100305393,
LOC100305394, LOC100305396, LOC100305397, LOC100305398, LOC100305399, LOC100305400, LOC100305401, LOC100305403, LOC100305404, LOC100305405, LOC100305406, LOC100305407, LOC100305410, LOC100305411, LOC100305412, LOC100305413, LOC100305414, LOC100305415, LOC100305416, LOC100305417, LOC100305418, LOC100305419, LOC100305421, LOC100305422, LOC100305423,
LOC100305425, LOC100305426, LOC100305427, LOC100305428, LOC100305429, LOC100305430, LOC100305431, LOC100305432, LOC100305433, LOC100305436, LOC100305437, LOC100305438, LOC100305439, LOC100305440, LOC100305441, LOC100305442, LOC100305443, LOC100305445, LOC100305449, LOC100305450, LOC100305451, LOC100306031, LOC100306342, LOC100306388, LOC100499627,
LOC100499640, LOC100499641, LOC100499642, LOC100499643, LOC100499644, LOC100499645, LOC100499646, LOC100499647, LOC100499648, LOC100499713, LOC100500590, LOC100526843, LOC100527193, LOC100527209, LOC100527219, LOC100527622, LOC100775273, LOC100775297, LOC100775318, LOC100775335, LOC100775340, LOC100775360, LOC100775371, LOC100775411, LOC100775422,
LOC100775424, LOC100775448, LOC100775451, LOC100775462, LOC100775565, LOC100775577, LOC100775615, LOC100775637, LOC100775648, LOC100775699, LOC100775709, LOC100775722, LOC100775758, LOC100775762, LOC100775767, LOC100775768, LOC100775802, LOC100775812, LOC100775826, LOC100775885, LOC100775924, LOC100775929, LOC100775930, LOC100775959, LOC100776006,
LOC100776013, LOC100776041, LOC100776048, LOC100776054, LOC100776064, LOC100776081, LOC100776088, LOC100776180, LOC100776204, LOC100776227, LOC100776232, LOC100776298, LOC100776310, LOC100776324, LOC100776356, LOC100776388, LOC100776389, LOC100776429, LOC100776518, LOC100776564, LOC100776578, LOC100776587, LOC100776682, LOC100776754, LOC100776761,
LOC100776778, LOC100776784, LOC100776787, LOC100776795, LOC100776796, LOC100776854, LOC100776859, LOC100776867, LOC100776868, LOC100776877, LOC100776908, LOC100776936, LOC100776995, LOC100777096, LOC100777118, LOC100777163, LOC100777169, LOC100777194, LOC100777201, LOC100777214, LOC100777218, LOC100777288, LOC100777308, LOC100777348, LOC100777350,
LOC100777406, LOC100777448, LOC100777468, LOC100777480, LOC100777490, LOC100777497, LOC100777578, LOC100777781, LOC100777842, LOC100777856, LOC100777862, LOC100777902, LOC100777910, LOC100777920, LOC100777976, LOC100777987, LOC100777988, LOC100778015, LOC100778032, LOC100778035, LOC100778064, LOC100778085, LOC100778093, LOC100778102, LOC100778116,
LOC100778117, LOC100778128, LOC100778155, LOC100778165, LOC100778173, LOC100778238, LOC100778269, LOC100778298, LOC100778344, LOC100778367, LOC100778369, LOC100778383, LOC100778444, LOC100778471, LOC100778530, LOC100778553, LOC100778588, LOC100778816, LOC100778837, LOC100778844, LOC100778855, LOC100778914, LOC100778920, LOC100779001, LOC100779045,
LOC100779077, LOC100779130, LOC100779137, LOC100779143, LOC100779158, LOC100779241, LOC100779262, LOC100779310, LOC100779316, LOC100779382, LOC100779413, LOC100779420, LOC100779427, LOC100779448, LOC100779455, LOC100779497, LOC100779500, LOC100779523, LOC100779528, LOC100779554, LOC100779571, LOC100779591, LOC100779687, LOC100779744, LOC100779790,
LOC100779880, LOC100779907, LOC100779909, LOC100779913, LOC100779935, LOC100779936, LOC100779939, LOC100779981, LOC100779983, LOC100779991, LOC100780004, LOC100780014, LOC100780047, LOC100780062, LOC100780079, LOC100780095, LOC100780101, LOC100780141, LOC100780144, LOC100780181, LOC100780263, LOC100780307, LOC100780323, LOC100780339, LOC100780344,
LOC100780359, LOC100780435, LOC100780443, LOC100780446, LOC100780478, LOC100780524, LOC100780567, LOC100780623, LOC100780629, LOC100780636, LOC100780660, LOC100780663, LOC100780831, LOC100780860, LOC100780879, LOC100780884, LOC100780887, LOC100780938, LOC100780940, LOC100781051, LOC100781059, LOC100781098, LOC100781111, LOC100781115, LOC100781183,
LOC100781209, LOC100781248, LOC100781258, LOC100781311, LOC100781355, LOC100781388, LOC100781390, LOC100781394, LOC100781455, LOC100781464, LOC100781476, LOC100781494, LOC100781529, LOC100781535, LOC100781583, LOC100781593, LOC100781596, LOC100781597, LOC100781600, LOC100781650, LOC100781663, LOC100781666, LOC100781702, LOC100781752, LOC100781764,
LOC100781769, LOC100781770, LOC100781819, LOC100781851, LOC100781857, LOC100781858, LOC100781874, LOC100781943, LOC100781944, LOC100781949, LOC100781957, LOC100781978, LOC100781992, LOC100782003, LOC100782039, LOC100782070, LOC100782076, LOC100782119, LOC100782142, LOC100782151, LOC100782248, LOC100782258, LOC100782279, LOC100782307, LOC100782323,
LOC100782344, LOC100782366, LOC100782376, LOC100782453, LOC100782466, LOC100782508, LOC100782574, LOC100782603, LOC100782633, LOC100782648, LOC100782689, LOC100782714, LOC100782737, LOC100782811, LOC100782832, LOC100782865, LOC100782884, LOC100782903, LOC100782913, LOC100782916, LOC100782929, LOC100782937, LOC100783079, LOC100783086, LOC100783095,
LOC100783107, LOC100783171, LOC100783178, LOC100783226, LOC100783234, LOC100783251, LOC100783262, LOC100783266, LOC100783286, LOC100783363, LOC100783365, LOC100783420, LOC100783422, LOC100783451, LOC100783512, LOC100783535, LOC100783597, LOC100783603, LOC100783644, LOC100783655, LOC100783699, LOC100783717, LOC100783758, LOC100783759, LOC100783805,
LOC100783815, LOC100783819, LOC100783824, LOC100783862, LOC100783922, LOC100783950, LOC100783967, LOC100783979, LOC100783988, LOC100784017, LOC100784055, LOC100784066, LOC100784078, LOC100784079, LOC100784109, LOC100784150, LOC100784155, LOC100784164, LOC100784173, LOC100784185, LOC100784192, LOC100784243, LOC100784259, LOC100784274, LOC100784287,
LOC100784301, LOC100784312, LOC100784315, LOC100784346, LOC100784397, LOC100784402, LOC100784406, LOC100784454, LOC100784474, LOC100784490, LOC100784503, LOC100784523, LOC100784541, LOC100784558, LOC100784566, LOC100784625, LOC100784627, LOC100784632, LOC100784634, LOC100784640, LOC100784666, LOC100784761, LOC100784786, LOC100784795, LOC100784831,
LOC100784848, LOC100784864, LOC100784869, LOC100784873, LOC100784917, LOC100784920, LOC100784935, LOC100784955, LOC100784990, LOC100785031, LOC100785033, LOC100785077, LOC100785090, LOC100785128, LOC100785174, LOC100785189, LOC100785212, LOC100785230, LOC100785281, LOC100785306, LOC100785337, LOC100785351, LOC100785363, LOC100785380, LOC100785385,
LOC100785388, LOC100785390, LOC100785413, LOC100785444, LOC100785451, LOC100785520, LOC100785529, LOC100785561, LOC100785569, LOC100785631, LOC100785634, LOC100785674, LOC100785692, LOC100785704, LOC100785707, LOC100785729, LOC100785746, LOC100785752, LOC100785756, LOC100785773, LOC100785822, LOC100785851, LOC100785874, LOC100785904, LOC100785905,
LOC100785907, LOC100786000, LOC100786024, LOC100786077, LOC100786078, LOC100786097, LOC100786172, LOC100786180, LOC100786190, LOC100786225, LOC100786269, LOC100786284, LOC100786291, LOC100786298, LOC100786314, LOC100786318, LOC100786349, LOC100786357, LOC100786386, LOC100786389, LOC100786396, LOC100786405, LOC100786416, LOC100786458, LOC100786462,
LOC100786467, LOC100786496, LOC100786501, LOC100786515, LOC100786526, LOC100786546, LOC100786566, LOC100786591, LOC100786600, LOC100786602, LOC100786615, LOC100786639, LOC100786654, LOC100786696, LOC100786710, LOC100786721, LOC100786771, LOC100786777, LOC100786778, LOC100786779, LOC100786790, LOC100786810, LOC100786826, LOC100786831, LOC100786837,
LOC100786843, LOC100786846, LOC100786856, LOC100786897, LOC100786910, LOC100786931, LOC100786941, LOC100786966, LOC100786974, LOC100786980, LOC100787014, LOC100787059, LOC100787064, LOC100787087, LOC100787127, LOC100787151, LOC100787157, LOC100787158, LOC100787166, LOC100787216, LOC100787268, LOC100787372, LOC100787484, LOC100787487, LOC100787500,
LOC100787522, LOC100787552, LOC100787556, LOC100787633, LOC100787659, LOC100787677, LOC100787687, LOC100787710, LOC100787713, LOC100787778, LOC100787808, LOC100787825, LOC100787894, LOC100787920, LOC100787938, LOC100787942, LOC100787985, LOC100788002, LOC100788033, LOC100788046, LOC100788093, LOC100788119, LOC100788131, LOC100788149, LOC100788151,
LOC100788153, LOC100788245, LOC100788319, LOC100788327, LOC100788350, LOC100788367, LOC100788386, LOC100788389, LOC100788400, LOC100788430, LOC100788440, LOC100788485, LOC100788536, LOC100788556, LOC100788568, LOC100788569, LOC100788588, LOC100788612, LOC100788638, LOC100788662, LOC100788667, LOC100788727, LOC100788742, LOC100788746, LOC100788762

Identifier: 18
Child terms with annotated genes: Protein modification > glycosylation (145); Protein modification > methylation (7); Protein modification > targeting peptide maturation (85); Protein modification > cysteine disulfide formation (34); Protein modification > protein folding (94); Protein modification > acetylation (22); Protein modification > lipidation (59); Protein modification > phosphorylation (2155); Protein modification > ADP-ribosylation (6); Protein modification > tyrosine sulfation (1); Protein modification > S-nitrosylation (10); Protein modification > S-glutathionylation (49); Protein modification > hydroxylation (23)
